One subsystem of AGORA2 Flavonifractor plautii ERR1022312, a genome-scale metabolic model of Flavonifractor plautii ERR1022312, version 2.01: 7 reactions and 5 genes.

1. Erythrose 4-phosphate dehydrogenase, EC 1.2.1.72
   D-Erythrose 4-phosphate + H2O + NAD+ <=> 4-Phospho-D-erythronate + 2 H+ + NADH  (cytosol)
   Genes: ERR1022312.contigs.RAST.CDS.1158
   MetaNetX MNXR1822

2. Pyridoxine biosynthesis glutamine amidotransferase, EC 2.4.2.-
   Glyceraldehyde 3-phosphate + L-glutamine + D-ribulose 5-phosphate(2-) => L-glutamate + 3 H2O + H+ + phosphate + Pyridoxal 5-phosphate  (cytosol)
   MetaNetX MNXR79873

3. O-Phospho-4-hydroxy-L-threonine:2-oxoglutarate aminotransferase, EC 2.6.1.52
   L-glutamate + 2-Oxo-3-hydroxy-4-phosphobutanoate <=> 2-Oxoglutarate + O-Phospho-4-hydroxy-L-threonine  (cytosol)
   Genes: ERR1022312.contigs.RAST.CDS.1171
   MetaNetX MNXR32039

4. 4-Hydroxy-L-threonine synthase, EC 4.2.3.1
   H2O + O-Phospho-4-hydroxy-L-threonine => 4-Hydroxy-L-threonine + phosphate  (cytosol)
   Genes: ERR1022312.contigs.RAST.CDS.4520 or ERR1022312.contigs.RAST.CDS.4476
   MetaNetX MNXR239

5. Pyridoxamine Kinase, EC 2.7.1.35
   ATP + Pyridoxamine => ADP + H+ + Pyridoxamine 5-phosphate  (cytosol)
   Genes: ERR1022312.contigs.RAST.CDS.361
   Rhea 25107; KEGG R02493; MetaNetX MNXR103357

6. Pyridoxal Kinase, EC 2.7.1.35
   ATP + Pyridoxal => ADP + H+ + Pyridoxal 5-phosphate  (cytosol)
   Genes: ERR1022312.contigs.RAST.CDS.361
   Rhea 10227; KEGG R00174; MetaNetX MNXR103361

7. Pyridoxine Kinase, EC 2.7.1.35
   ATP + Pyridoxine => ADP + H+ + Pyridoxine 5-phosphate  (cytosol)
   Genes: ERR1022312.contigs.RAST.CDS.361
   Rhea 25111; KEGG R01909; MetaNetX MNXR103362

Genes: ERR1022312.contigs.RAST.CDS.4520, ERR1022312.contigs.RAST.CDS.4476, ERR1022312.contigs.RAST.CDS.1158, ERR1022312.contigs.RAST.CDS.1171, ERR1022312.contigs.RAST.CDS.361

Subsystem: Vitamin B6 metabolism